Organism: Arabidopsis thaliana
Source: MapMan bin assignment (PLAZA 5.0)

Genes assigned to this bin (2):
- ATPC1 (ATPase, F1 complex, gamma subunit protein)
- ATPC2 (ATPase, F1 complex, gamma subunit protein)

MapMan bin: Photosynthesis > photophosphorylation > ATP synthase complex > peripheral CF1 subcomplex > subunit gamma
Identifier: 1.1.9.2.3
Parent bin: Photosynthesis > photophosphorylation > ATP synthase complex > peripheral CF1 subcomplex
